Nonsense Mediated Decay (NMD) independent of the Exon Junction Complex (EJC)

Organism: Sus scrofa
Source: Reactome R-SSC-975956

Inferred computationally, by protein orthology, from the curated human pathway; names of forms and residue numbers follow that pathway's proteins.

PMID: 20795950, 19859661, 18256688, 17531985, 18447580, 17352659, 19359157, 17671086, 18447585

Parent pathway: Nonsense-Mediated Decay (NMD)

Steps:

Reaction 1: Formation of UPF1:eRF3 complex on mRNA with a premature termination codon and no Exon Junction Complex
Equation: UPF1 + Translated mRNA Complex with Premature Termination Codon Not Preceding Exon Junction => UPF1:eRF3 Complex on Translated mRNA
Location: cytosol
Where:
  Translated mRNA Complex with Premature Termination Codon Not Preceding Exon Junction = complex of eRF3:GDP, ETF1, 80S ribosome, Ghost homologue of tRNA, mRNA Complex with a Premature Termination Codon Not Preceding an Exon Junction
  eRF3:GDP = complex of GDP, eRF3
  eRF3 = any of GSPT1, GSPT2
  80S ribosome = complex of 60S ribosomal complex, 40S ribosomal complex
  60S ribosomal complex = complex of RPL27, RPL10A, RPL8, RPL30, RPL38, RPL28, RPL10,RPL10L, RPL32, RPL19, RPLP2, RPL15, RPL29, RPL13, A0A286ZYG1, RPL7, Ghost homologue of RPLP0, RPL18A, A0A286ZN03, RPL24, RPLP1, RPL21, RPL31, A0A287ATQ7, RPL35, RPL18, Ghost homologue of RPL6, RPL9, RPL27A(2-148), RPL26,RPL26L1, RPL22,RPL22L1, Ghost homologue of 5S rRNA, RPL23A, A0A287AZ41, Ghost homologue of 5.8S rRNA, RPL14, Homologues of RPL13A, RPL39,RPL39L, Ghost homologue of RPL41, RPL23, RPL12, A0A5G2QBT0, UBA52, RPL4, RPL36A,RPL36AL, RPL3,RPL3L, Ghost homologue of 28S rRNA, Ghost homologue of RPL37A, RPL34, RPL36, RPL5
  RPL10,RPL10L = any of RPL10, RPL10L
  RPL26,RPL26L1 = any of RPL26, RPL26L1
  RPL22,RPL22L1 = any of RPL22, RPL22L1
  Homologues of RPL13A = any of RPL13A, A0A8W4FB12, I3L8K3
  RPL39,RPL39L = any of RPL39, A0A8W4FKH5
  RPL36A,RPL36AL = any of Homologues of RPL36A, Homologues of RPL36AL
  Homologues of RPL36A = any of RPL36A(2-106), RPL36AL(2-106), RPL36A (RPL36AL)
  Homologues of RPL36AL = any of RPL36A(1-106), RPL36AL(1-106)
  RPL3,RPL3L = any of RPL3, RPL3L
  40S ribosomal complex = complex of RPS14, RPS27,RPS27L, RPS18, RPS9, Ghost homologue of RPS6, RPS16, RPS20, Ghost homologue of 18S rRNA, RPS28, RPS24, RPS4X,RPS4Y1,RPS4Y2, A0A8W4FF74, RPS11, RPS19, A0A5G2QQZ4, RPS15A, RPS12, Homologues of RPS26, RPS13, RPS3A, RPS27A(77-156), RPS29, RPS5, RPS7, RPS21, RPSA, RPS25, RPS3, RPS17, RPS10, RPS2(1-293), RPS23, RPS8
  RPS27,RPS27L = any of Homologues of RPS27, RPS27L
  Homologues of RPS27 = any of RPS27, LOC100525613
  RPS4X,RPS4Y1,RPS4Y2 = any of RPS4X(2-263), Homologues of RPS4Y1
  Homologues of RPS4Y1 = any of RPS4X(1-263), A0A8W4FLX1
  Homologues of RPS26 = any of RPS26
  mRNA Complex with a Premature Termination Codon Not Preceding an Exon Junction = complex of mRNA with premature termination codon not preceding exon junction, EIF4G1, Cap Binding Complex (CBC), PABPC1
  Cap Binding Complex (CBC) = complex of NCBP1, NCBP2
  UPF1:eRF3 Complex on Translated mRNA = complex of UPF1, Translated mRNA Complex with Premature Termination Codon Not Preceding Exon Junction
PMID: 16622410, 18256688, 18230761, 21029861, 18447580, 18447585

Genes (93): A0A286ZN03, A0A286ZYG1, A0A287ATQ7, A0A287AZ41, A0A5G2QBT0, A0A5G2QQZ4, A0A8W4FB12, A0A8W4FF74, A0A8W4FKH5, A0A8W4FLX1, EIF4G1, ETF1, GSPT1, GSPT2, I3L8K3, LOC100525613, NCBP1, NCBP2, PABPC1, RPL10, RPL10A, RPL10L, RPL12, RPL13, RPL13A, RPL14, RPL15, RPL18, RPL18A, RPL19, RPL21, RPL22, RPL22L1, RPL23, RPL23A, RPL24, RPL26, RPL26L1, RPL27, RPL27A, RPL28, RPL29, RPL3, RPL30, RPL31, RPL32, RPL34, RPL35, RPL36, RPL36A, RPL36AL, RPL38, RPL39, RPL3L, RPL4, RPL5, RPL7, RPL8, RPL9, RPLP1, RPLP2, RPS10, RPS11, RPS12, RPS13, RPS14, RPS15A, RPS16, RPS17, RPS18, RPS19, RPS2, RPS20, RPS21, RPS23, RPS24, RPS25, RPS26, RPS27, RPS27A, RPS27L, RPS28, RPS29, RPS3, RPS3A, RPS4X, RPS5, RPS7, RPS8, RPS9, RPSA, UBA52, UPF1